Gut microbiome atlas model msp_1291: Metabolism of xenobiotics by cytochrome P450
Organism: unclassified Clostridiales Family XIII. Incertae Sedis (metagenomic species pangenome msp_1291)
6 reactions.
The model file names no subsystems; reactions are grouped by the subsystem or pathway that their identifiers have in BiGG, VMH, KEGG or MetaCyc, so a group may be only a fragment of its pathway.

- H2O + (1R,2S)-Naphthalene epoxide <=> 1,2-Dihydronaphthalene-1,2-diol in the cytosol. (1R,2S)-naphthalene 1,2-oxide hydrolase (EC 3.3.2.9), no gene assigned.
- H2O + (1S,2R)-Naphthalene epoxide <=> 1,2-Dihydronaphthalene-1,2-diol in the cytosol. (1S,2R)-naphthalene 1,2-oxide hydrolase (EC 3.3.2.9), no gene assigned.
- H2O + 1-Nitronaphthalene-5,6-oxide <=> 1,2-Dihydro-5-nitro-1,2-naphthalenediol in the cytosol. 1-nitronaphthalene-5,6-oxide hydrolase (EC 3.3.2.9), no gene assigned.
- H2O + Bromobenzene-3,4-oxide <=> Bromobenzene-3,4-dihydrodiol in the cytosol. bromobenzene-3,4-oxide hydrolase (EC 3.3.2.9), no gene assigned.
- H2O + Bromobenzene-2,3-oxide <=> Bromobenzene-2,3-dihydrodiol in the cytosol. bromobenzene-2,3-oxide hydrolase (EC 3.3.2.9), no gene assigned.
- H2O + Benzo[a]pyrene-7,8-oxide <=> Benzo[a]pyrene-7,8-diol in the cytosol. benzo[a]pyrene-7,8-oxide hydrolase (EC 3.3.2.9), no gene assigned.